Steroid biosynthesis - Australozyma saopauloensis
KEGG pathway asau00100
Organism: Australozyma saopauloensis (Eukaryotes > Fungi > Ascomycetes > Pichiomycetes)
Derived from the reference map by orthology, which does not show that the pathway is active here.
Class: Metabolism > Lipid metabolism

## Ergocalciferol biosynthesis, FPP => ergosterol/ergocalciferol (module M00102, complete in this genome)
1) trans,trans-Farnesyl diphosphate => Presqualene diphosphate. 2 trans,trans-Farnesyl diphosphate <=> Diphosphate + Presqualene diphosphate (R00702, EC 2.5.1.21). Catalysed by farnesyl-diphosphate farnesyltransferase: ERG9 (88173952).
2) Presqualene diphosphate => Squalene. Presqualene diphosphate + NADPH + H+ <=> Diphosphate + Squalene + NADP+ (R02872, EC 2.5.1.21). Catalysed by farnesyl-diphosphate farnesyltransferase: ERG9.
3) Squalene => (S)-2,3-Epoxysqualene. Squalene + Oxygen + [Reduced NADPH---hemoprotein reductase] <=> (S)-2,3-Epoxysqualene + [Oxidized NADPH---hemoprotein reductase] + H2O (R02874, EC 1.14.14.17). Catalysed by squalene monooxygenase: ERG1 (88174235).
4) (S)-2,3-Epoxysqualene <=> Lanosterol (R03199, EC 5.4.99.7). Catalysed by lanosterol synthase: ERG7 (88173641).
5) Lanosterol => 4,4-Dimethyl-5alpha-cholesta-8,14,24-trien-3beta-ol. Lanosterol + 3 [Reduced NADPH---hemoprotein reductase] + 3 Oxygen <=> 4,4-Dimethyl-5alpha-cholesta-8,14,24-trien-3beta-ol + Formate + 3 [Oxidized NADPH---hemoprotein reductase] + 4 H2O (R05640, EC 1.14.14.154). Catalysed by sterol 14alpha-demethylase: ERG11 (88175893).
6) 4,4-Dimethyl-5alpha-cholesta-8,14,24-trien-3beta-ol => 14-Demethyllanosterol. 14-Demethyllanosterol + NADP+ <=> 4,4-Dimethyl-5alpha-cholesta-8,14,24-trien-3beta-ol + NADPH + H+ (R05639, EC 1.3.1.70). Catalysed by Delta14-sterol reductase: ERG24 (88175608).
7) 14-Demethyllanosterol => 4alpha-Methylzymosterol-4-carboxylate. 14-Demethyllanosterol + 6 Ferrocytochrome b5 + 3 Oxygen + 6 H+ <=> 4alpha-Methylzymosterol-4-carboxylate + 6 Ferricytochrome b5 + 4 H2O (R07509, EC 1.14.18.9). Catalysed by methylsterol monooxygenase: ERG251 (88172585), PUMCH_004810 (88175870).
8) 4alpha-Methylzymosterol-4-carboxylate => 3-Keto-4-methylzymosterol. 4alpha-Methylzymosterol-4-carboxylate + NADP+ <=> 3-Keto-4-methylzymosterol + NADPH + H+ + CO2 (R07494, EC 1.1.1.170). Catalysed by sterol-4alpha-carboxylate 3-dehydrogenase (decarboxylating): ERG26 (88174547).
9) 3-Keto-4-methylzymosterol => 4alpha-Methylzymosterol. 3-Keto-4-methylzymosterol + NADPH + H+ <=> 4alpha-Methylzymosterol + NADP+ (R07495, EC 1.1.1.270). Catalysed by 3-keto steroid reductase: ERG27 (88174641).
10) 4alpha-Methylzymosterol => 4alpha-Carboxy-5alpha-cholesta-8,24-dien-3beta-ol. 4alpha-Methylzymosterol + 6 Ferrocytochrome b5 + 3 Oxygen + 6 H+ <=> 4alpha-Carboxy-5alpha-cholesta-8,24-dien-3beta-ol + 6 Ferricytochrome b5 + 4 H2O (R12403, EC 1.14.18.9). Catalysed by methylsterol monooxygenase: ERG251, PUMCH_004810.
11) 4alpha-Carboxy-5alpha-cholesta-8,24-dien-3beta-ol => Zymosterone. 4alpha-Carboxy-5alpha-cholesta-8,24-dien-3beta-ol + NADP+ <=> Zymosterone + NADPH + H+ + CO2 (R12404, EC 1.1.1.170). Catalysed by sterol-4alpha-carboxylate 3-dehydrogenase (decarboxylating): ERG26.
12) Zymosterone => Zymosterol. Zymosterone + NADPH + H+ <=> Zymosterol + NADP+ (R12405, EC 1.1.1.270). Catalysed by 3-keto steroid reductase: ERG27.
13) Zymosterol => Fecosterol. S-Adenosyl-L-methionine + Zymosterol <=> S-Adenosyl-L-homocysteine + Fecosterol (R04427, EC 2.1.1.41). Catalysed by sterol 24-C-methyltransferase: ERG6 (88174163).
14) Fecosterol <=> Episterol (R07497). Catalysed by C-8 sterol isomerase: ERG2 (88173960).
15) Episterol => 5-Dehydroepisterol. Episterol + 2 Ferrocytochrome b5 + Oxygen + 2 H+ <=> 5-Dehydroepisterol + 2 Ferricytochrome b5 + 2 H2O (R07491, EC 1.14.19.20). Catalysed by Delta7-sterol 5-desaturase: ERG3 (88175485).
16) 5-Dehydroepisterol => Ergosta-5,7,22,24(28)-tetraen-3beta-ol. 5-Dehydroepisterol + NADPH + H+ + Oxygen <=> Ergosta-5,7,22,24(28)-tetraen-3beta-ol + NADP+ + 2 H2O (R07506, EC 1.14.19.41). Catalysed by sterol 22-desaturase: ERG5 (88173733).
17) Ergosta-5,7,22,24(28)-tetraen-3beta-ol => Ergosterol. Ergosterol + NADP+ <=> Ergosta-5,7,22,24(28)-tetraen-3beta-ol + NADPH + H+ (R05641, EC 1.3.1.71). Catalysed by Delta24(24(1))-sterol reductase: ERG4 (88171619).
18) Ergosterol => Vitamin D2. Ergosterol + hn <=> Vitamin D2 (R03677). Non-enzymatic.

## Further reactions
Cycloartenol => 24-Methylidenecycloartanol. Cycloartenol + S-Adenosyl-L-methionine <=> 24-Methylidenecycloartanol + S-Adenosyl-L-homocysteine (R07481, EC 2.1.1.41). Catalysed by sterol 24-C-methyltransferase: ERG6.
Obtusifoliol => 4alpha-Methyl-5alpha-ergosta-8,14,24(28)-trien-3beta-ol. Obtusifoliol + 3 [Reduced NADPH---hemoprotein reductase] + 3 Oxygen <=> 4alpha-Methyl-5alpha-ergosta-8,14,24(28)-trien-3beta-ol + Formate + 3 [Oxidized NADPH---hemoprotein reductase] + 4 H2O (R05731, EC 1.14.14.154). Catalysed by sterol 14alpha-demethylase: ERG11.
4alpha-Methyl-5alpha-ergosta-8,14,24(28)-trien-3beta-ol => 4alpha-Methylfecosterol. 4alpha-Methyl-5alpha-ergosta-8,14,24(28)-trien-3beta-ol + NADPH + H+ <=> 4alpha-Methylfecosterol + NADP+ (R07483, EC 1.3.1.70). Catalysed by Delta14-sterol reductase: ERG24.
Delta7-Avenasterol => 5-Dehydroavenasterol. Delta7-Avenasterol + 2 Ferrocytochrome b5 + Oxygen + 2 H+ <=> 5-Dehydroavenasterol + 2 Ferricytochrome b5 + 2 H2O (R07486, EC 1.14.19.20). Catalysed by Delta7-sterol 5-desaturase: ERG3.
Lathosterol => 7-Dehydrocholesterol. Lathosterol + 2 Ferrocytochrome b5 + Oxygen + 2 H+ <=> 7-Dehydrocholesterol + 2 Ferricytochrome b5 + 2 H2O (R07215, EC 1.14.19.20). Catalysed by Delta7-sterol 5-desaturase: ERG3.
Episterol => 5,7,24(28)-Ergostatrienol. Episterol + 2 Ferrocytochrome b5 + Oxygen + 2 H+ <=> 5,7,24(28)-Ergostatrienol + 2 Ferricytochrome b5 + 2 H2O (R07505). Catalysed by Delta7-sterol 5-desaturase: ERG3.
Lanosterol => 4,4-Dimethyl-5alpha-cholesta-8,14,24-trien-3beta-ol. Lanosterol + 6 Reduced ferredoxin + 6 H+ + 3 Oxygen <=> 4,4-Dimethyl-5alpha-cholesta-8,14,24-trien-3beta-ol + Formate + 6 Oxidized ferredoxin + 4 H2O (R12323, EC 1.14.15.36). Catalysed by sterol 14alpha-demethylase: ERG11.
Cholesterol <=> Cholesterol ester. Acyl-CoA + Cholesterol <=> CoA + Cholesterol ester (R01461, EC 2.3.1.26). Catalysed by sterol O-acyltransferase: ARE2 (88173034).
Cholesterol ester => Cholesterol. Cholesterol ester + H2O <=> Cholesterol + Fatty acid (R01462, EC 3.1.1.13). Catalysed by lysosomal acid lipase/cholesteryl ester hydrolase: PUMCH_003254 (88174318); TAG lipase / steryl ester hydrolase / phospholipase A2 / LPA acyltransferase: PUMCH_000716 (88171784).

## Modules complete in this genome
Ergocalciferol biosynthesis, FPP => ergosterol/ergocalciferol (M00102)
